Nitrogen metabolism in Paenibacillus rubinfantis DSM 101191
Subsystem of AGORA2 Paenibacillus rubinfantis DSM 101191, a genome-scale metabolic model of Paenibacillus rubinfantis DSM 101191, version 2.01. It holds 5 reactions and 6 genes.
Reactions are grouped by the subsystem they have in other AGORA2 strains.

- H2O + NAD+ + Ammonium <-> 2 H+ + Hydroxylamine + NADH in the cytoplasm. NADH:hydroxylamine oxidoreductase, encoded by BN3277_RS21155.
- Menaquinol 8 [cytoplasm] + 2 Nitric oxide [extracellular] <-> H2O [extracellular] + Menaquinone 8 [cytoplasm] + Nitrous oxide [extracellular]. Nitrous-oxide:(acceptor) oxidoreductase (NO-forming) (EC 1.7.2.5), encoded by BN3277_RS07265.
- 16 ATP + 8 Reduced ferredoxin + 16 H2O + 2 Nitrogen -> 16 ADP + 8 Oxidized ferredoxin + 2 Hydrogen + 12 H+ + 4 Ammonium + 16 phosphate in the cytoplasm. Nitrogenase (EC 1.19.6.1), encoded by BN3277_RS12820 or BN3277_RS12815 or BN3277_RS12825.
- NADH + 2 Nitric oxide + 2 O2 -> H+ + NAD+ + 2 Nitrate in the cytoplasm. nitric oxide dioxygenase (EC 1.14.12.17), encoded by BN3277_RS14220.
- NADPH + 2 Nitric oxide + 2 O2 -> H+ + NADP+ + 2 Nitrate in the cytoplasm. nitric oxide dioxygenase (EC 1.14.12.17), encoded by BN3277_RS14220.